Organism: Schrenkiella parvula
Source: MapMan bin assignment (PLAZA 5.0)

Remodeling factor (1):
Sp2g29930

Methyltransferase (2):
Sp2g19890, Sp4g01970

Regulatory cofactor (5):
Sp5g22570, Sp4g01540, Sp1g40830, Sp4g04320, Sp4g04310

Chromomethylase (3):
Sp1g10040, Sp2g28030, Sp7g17750

ASI1-AIPP1-EDM2 silencing regulator complex (6):
Sp2g21930 Sp1g04950 Sp3g13880 Sp6g32130 Sp6g17310 Sp1g04800

BRAT1-BRP1 anti-silencing regulator complex (2):
Sp1g04750, Sp3g13330

MapMan bin: Chromatin organisation > DNA methylation > RNA-independent DNA methylation
Identifier: 12.5.2
Parent bin: Chromatin organisation > DNA methylation
Child terms with annotated genes: Chromatin organisation > DNA methylation > RNA-independent DNA methylation > chromatin remodeling factor (DDM1) (1); Chromatin organisation > DNA methylation > RNA-independent DNA methylation > DNA methyltransferase (MET) (2); Chromatin organisation > DNA methylation > RNA-independent DNA methylation > regulatory cofactor (ORTH/VIM) (5); Chromatin organisation > DNA methylation > RNA-independent DNA methylation > DNA chromomethylase (CMT) (3); Chromatin organisation > DNA methylation > RNA-independent DNA methylation > ASI1-AIPP1-EDM2 chromatin silencing regulator complex (6); Chromatin organisation > DNA methylation > RNA-independent DNA methylation > BRAT1-BRP1 anti-silencing regulator complex (2)
